Gut microbiome atlas model msp_1180: Porphyrin and chlorophyll metabolism
Organism: unclassified RF39 Mollicutes (metagenomic species pangenome msp_1180)
20 reactions.
The model file names no subsystems; reactions are grouped by the subsystem or pathway that their identifiers have in BiGG, VMH, KEGG or MetaCyc, so a group may be only a fragment of its pathway.

1. 5-Aminolevulinate hydro-lyase(adding 5-aminolevulinate and, EC 4.2.1.24
   2 5-Aminolevulinate -> 2 H2O + H+ + Porphobilinogen  (cytosol)

2. Porphobilinogen ammonia-lyase (polymerizing), EC 2.5.1.61, 4.3.1.8
   H2O + 4 Porphobilinogen -> 4 NH3 + Hydroxymethylbilane  (cytosol)

3. Hydroxymethylbilane hydro-lyase(cyclizing), EC 4.2.1.75
   Hydroxymethylbilane <-> H2O + UroporphyrinogenIII  (cytosol)

4. Fe(II):oxygen oxidoreductase, EC 1.16.3.1
   O2 + 4 H+ + 4 Fe2+ -> 2 H2O + 4 fe3  (cytosol)

5. Protoporphyrin ferro-lyase, EC 4.99.1.1
   Protoporphyrin + Fe2+ -> Heme + 2 H+  (cytosol)

6. (S)-4-Amino-5-oxopentanoate 4,5-aminomutase, EC 5.4.3.8
   5-Aminolevulinate <-> L-Glutamate1-semialdehyde  (cytosol)

7. L-glutamate-semialdehyde: NADP+, EC 1.2.1.70
   NADPH + H+ + L-Glutamyl-tRNA-Glu <-> NADP + L-Glutamate1-semialdehyde + tRNA-Glu  (cytosol)

8. L-Glutamate:tRNA(Glu) ligase (AMP-forming), EC 6.1.1.17, 6.1.1.24
   ATP + L-Glutamate + H+ + tRNA-Glu -> PPi + AMP + L-Glutamyl-tRNA-Glu  (cytosol)

9. Coproporphyrinogen:oxygen oxidoreductase(decarboxylating), EC 1.3.3.3
   O2 + 2 H+ + CoproporphyrinogenIII -> 2 H2O + 2 CO2 + ProtoporphyrinogenIX  (cytosol)

10. coproporphyrinogen-III:S-adenosyl-L-methionine, EC 1.3.99.22
   2 S-Adenosyl-L-methionine + CoproporphyrinogenIII <-> 2 CO2 + 2 L-Methionine + ProtoporphyrinogenIX + 2 5'-Deoxyadenosine  (cytosol)

11. alpha-ribazole 5-phosphate phosphatase, EC 3.1.3.73
   H2O + alpha-Ribazole 5'-phosphate -> Phosphate + H+ + alpha-Ribazole  (cytosol)

12. sirohydrochlorin cobalt-lyase, EC 4.99.1.3
   Cobalt-precorrin 2 -> 2 H+ + Co2+ + Sirohydrochlorin  (cytosol)

13. L-threonine-O-3-phosphate carboxy-lyase, EC 4.1.1.81
   H+ + L-Threonine phosphate -> CO2 + (R)-1-Aminopropan-2-yl phosphate  (cytosol)

14. rxn07586, EC 3.7.1.12
   H+ + Acetaldehyde + Cobalt-precorrin 5B -> H2O + Cobalt-precorrin 5  (cytosol)

15. S-Adenosyl-L-methionine:precorrin-4 C20-methyltransferase, EC 2.1.1.130
   S-Adenosyl-L-methionine + H+ + Precorrin 2 <-> S-Adenosyl-homocysteine + Precorrin 3A  (cytosol)

16. S-Adenosyl-L-methionine:1-precorrin-6Y C5,15-methyltransferase, EC 2.1.1.132
   2 S-Adenosyl-L-methionine + Precorrin 6B <-> CO2 + 2 S-Adenosyl-homocysteine + 2 H+ + Precorrin 8  (cytosol)

17. S-Adenosyl-L-methionine:precorrin-3B C17-methyltransferase, EC 2.1.1.131
   S-Adenosyl-L-methionine + Precorrin 3B <-> S-Adenosyl-homocysteine + 2 H+ + Precorrin 4  (cytosol)

18. precorrin-3B C17-methyltransferase, EC 2.1.1.131
   S-Adenosyl-L-methionine + Cobalt-precorrin 3 <-> S-Adenosyl-homocysteine + H+ + Cobalt-precorrin 4  (cytosol)

19. rxn07588, EC 2.1.1.-, 2.1.1.132
   S-Adenosyl-homocysteine + H+ + Cobalt-precorrin 7 -> S-Adenosyl-L-methionine + Cobalt-precorrin 6B  (cytosol)

20. S-adenosyl-L-methionine:cobalt-factor-II C20-methyltransferase, EC 2.1.1.151
   S-Adenosyl-L-methionine + Cobalt-precorrin 2 <-> S-Adenosyl-homocysteine + Cobalt-factor III  (cytosol)